Organism: Rattus norvegicus (translated from human by orthology)

Regulation collected from pathway and interaction resources:
Gata1 (Erythroid transcription factor) induces transcription of [this gene product] [ENCODE-proximal, ExTRI, NTNU.Curated; PMID 21248200]

Target: Slc25a37
Identifier: Q66H23
Protein name: Mitoferrin-1